Glycerolipid metabolism - Strix uralensis (Ural owl)
KEGG pathway sura00561
Organism: Strix uralensis (Ural owl) (Eukaryotes > Animals > Birds > Strigiformes)
Projected from a reference pathway through KEGG orthologs, so not all of it need apply to this organism.
Only part of this genome's gene assignments is listed here.
Class: Metabolism > Lipid metabolism

[Triacylglycerol biosynthesis (module M00089, complete in this genome)]
(1) sn-Glycerol 3-phosphate => 1-Acyl-sn-glycerol 3-phosphate. sn-Glycerol 3-phosphate + Acyl-CoA <=> 1-Acyl-sn-glycerol 3-phosphate + CoA (R00851, EC 2.3.1.15). Catalysed by glycerol-3-phosphate O-acyltransferase 1/2: GPAM (141946085).
(2) 1-Acyl-sn-glycerol 3-phosphate => Phosphatidate. Phosphatidate + CoA <=> 1-Acyl-sn-glycerol 3-phosphate + Acyl-CoA (R02241, EC 2.3.1.51). Catalysed by lysophosphatidate acyltransferase: AGPAT2 (141952932); lysocardiolipin and lysophospholipid acyltransferase: LCLAT1 (141941340); lysophospholipid acyltransferase 1/2: MBOAT2 (141940558); lysophosphatidic acid acyltransferase / lysophosphatidylinositol acyltransferase: AGPAT3 (141939195), AGPAT4 (141941006); lysophosphatidiate acyltransferase: AGPAT5 (141940591).
(3) Phosphatidate => 1,2-Diacyl-sn-glycerol. Phosphatidate + H2O <=> 1,2-Diacyl-sn-glycerol + Orthophosphate (R02239, EC 3.1.3.4). Catalysed by phospholipid phosphatase: PLPP2 (141935406), PLPP1 (141937444), PLPP3 (141946336); phosphatidate phosphatase LPIN: LPIN1 (141940534), LPIN2 (141947624), LPIN3 (141951768); diacylglycerol diphosphate phosphatase / phosphatidate phosphatase: PLPP5 (141935673), PLPP4 (141946132).
(4) 1,2-Diacyl-sn-glycerol => Triacylglycerol. Triacylglycerol + CoA <=> 1,2-Diacyl-sn-glycerol + Acyl-CoA (R02251, EC 2.3.1.20). Catalysed by diacylglycerol O-acyltransferase 2: 141939880.

[Acylglycerol degradation (module M00098, complete in this genome)]
(1) Triacylglycerol => 1,2-Diacyl-sn-glycerol. Triacylglycerol + H2O <=> 1,2-Diacyl-sn-glycerol + Fatty acid (R02250, EC 3.1.1.3). Catalysed by bile salt-stimulated lipase: CEL (141953069); patatin-like phospholipase domain-containing protein 2: PNPLA2 (141950501); endothelial lipase: LIPG (141937955).
(2) 1,2-Diacyl-sn-glycerol => 1-Acylglycerol. 1,2-Diacyl-sn-glycerol + H2O <=> 1-Acylglycerol + Fatty acid (R02687, EC 3.1.1.3). Catalysed by bile salt-stimulated lipase: CEL; patatin-like phospholipase domain-containing protein 2: PNPLA2; endothelial lipase: LIPG.
(3) 1-Acylglycerol => Glycerol. 1-Acylglycerol + H2O <=> Glycerol + Fatty acid (R01351, EC 3.1.1.23). Catalysed by acylglycerol lipase: MGLL (141947583).

[Further reactions]
  Glycerol => sn-Glycerol 3-phosphate. ATP + Glycerol <=> ADP + sn-Glycerol 3-phosphate (R00847, EC 2.7.1.30). Catalysed by glycerol kinase: GK (141939237).
  1-Acylglycerol => 1-Acyl-sn-glycerol 3-phosphate. ATP + 1-Acylglycerol <=> ADP + 1-Acyl-sn-glycerol 3-phosphate (R02757, EC 2.7.1.94). Catalysed by acylglycerol kinase: AGK (141944715).
  1-Acylglycerol => 1,2-Diacyl-sn-glycerol. Acyl-CoA + 1-Acylglycerol <=> CoA + 1,2-Diacyl-sn-glycerol (R03755, EC 2.3.1.22). Catalysed by 2-acylglycerol O-acyltransferase 2: MOGAT2 (141940294); DGAT1/2-independent enzyme synthesizing storage lipids: 141948644, 141954322.
  1,2-Diacyl-sn-glycerol => Phosphatidate. ATP + 1,2-Diacyl-sn-glycerol <=> ADP + Phosphatidate (R02240, EC 2.7.1.107). Catalysed by diacylglycerol kinase (ATP): DGKA (141936627), DGKQ (141937638), DGKH (141939581), DGKB (141941180), DGKZ (141943105), DGKI (141944711), DGKD (141947110), 141947192, DGKK (141949277), DGKE (141951949).
  Digalactosyl-diacylglycerol => 1,2-Diacyl-3-beta-D-galactosyl-sn-glycerol. Digalactosyl-diacylglycerol + H2O <=> 1,2-Diacyl-3-beta-D-galactosyl-sn-glycerol + D-Galactose (R04470, EC 3.2.1.22). Catalysed by alpha-galactosidase: GLA (141949318).
  Triacylglycerol => Fatty acid + 1,2-Diacyl-sn-glycerol. Glycerol + Fatty acid <=> Triacylglycerol (R01350, EC 3.1.1.34). Catalysed by lipoprotein lipase: LPL (141937746).
  1-Acylglycerol => 1,2-Diacyl-sn-glycerol. 2,3-Dehydroacyl-CoA + 1-Acylglycerol <=> CoA + 1,2-Diacyl-sn-glycerol (R03756, EC 2.3.1.22). Catalysed by 2-acylglycerol O-acyltransferase 2: MOGAT2; DGAT1/2-independent enzyme synthesizing storage lipids: 141948644, 141954322.
  Glycerone => Glycerone phosphate. ATP + Glycerone <=> ADP + Glycerone phosphate (R01011, EC 2.7.1.29). Catalysed by triose/dihydroxyacetone kinase / FAD-AMP lyase (cyclizing): TKFC (141950432).
  Glycerol <=> D-Glyceraldehyde. Glycerol + NAD+ <=> D-Glyceraldehyde + NADH + H+ (R01036, EC 1.1.1.21). Catalysed by aldehyde reductase: 141944624.
  D-Glyceraldehyde <=> D-Glycerate. D-Glyceraldehyde + NAD+ + H2O <=> D-Glycerate + NADH + H+ (R01752, EC 1.2.1.3). Catalysed by aldehyde dehydrogenase (NAD+): ALDH2 (141951381), ALDH3A2 (141952422); aldehyde dehydrogenase family 9 member A1: ALDH9A1 (141946697); aldehyde dehydrogenase family 7 member A1: ALDH7A1 (141937534).
  D-Glycerate => 2-Phospho-D-glycerate. D-Glycerate + ATP <=> 2-Phospho-D-glycerate + ADP (R08572, EC 2.7.1.165). Catalysed by glycerate 2-kinase: GLYCTK (141947852).
  Glycerol <=> D-Glyceraldehyde. Glycerol + NADP+ <=> D-Glyceraldehyde + NADPH + H+ (R01041, EC 1.1.1.2, 1.1.1.21). Catalysed by alcohol dehydrogenase (NADP+): AKR1A1 (141946429); aldehyde reductase: 141944624.

[Modules complete in this genome]
  Acylglycerol degradation (M00098)
  Triacylglycerol biosynthesis (M00089)
